Planctopirus limnophila DSM 3776

Carbohydrate-active enzymes of this genome, by CAZy family (locus or protein name [GenBank protein]).
Taxonomy ID: 521674
Lineage: cellular organisms; Bacteria; Pseudomonadati; PVC group; Planctomycetota; Planctomycetia; Planctomycetales; Planctomycetaceae; Planctopirus; Planctopirus limnophila
Glycoside Hydrolases (GH) in 20 proteins; GlycosylTransferases (GT) in 53 proteins; Polysaccharide Lyases (PL) in 2 proteins; Carbohydrate Esterases (CE) in 6 proteins; Carbohydrate-Binding Modules (CBM) in 10 proteins

GH10 (1): Plim_3847 [ADG69659.1]
GH13 (1): Plim_3684 [ADG69496.1]
GH16 (1): Plim_1398 [ADG67232.1]
GH33 (2): Plim_3447 [ADG69260.1]; Plim_2856 [ADG68678.1]
GH33+GH33 (1): Plim_3780 [ADG69592.1]
GH57 (1): Plim_1919 [ADG67749.1]
GH77 (1): Plim_1410 [ADG67244.1]
GH141 (1): Plim_2668 [ADG68491.1]
GH177 (3): Plim_0111 [ADG65964.1]; Plim_1207 [ADG67042.1]; Plim_0037 [ADG65890.1]
GH186 (1): Plim_0888 [ADG66732.1]
GHnc (2): Plim_3713 (fragment) [ADG69525.1]; Plim_0075 [ADG65928.1]
GT1 (3): Plim_2719 [ADG68542.1]; Plim_1851 [ADG67681.1]; Plim_3714 [ADG69526.1]
GT2 (16): Plim_4051 [ADG69862.1]; Plim_2683 [ADG68506.1]; Plim_1622 [ADG67454.1]; Plim_1630 [ADG67462.1]; Plim_1478 [ADG67311.1]; Plim_0891 [ADG66735.1]; Plim_1311 [ADG67145.1]; Plim_2839 [ADG68661.1]; Plim_3877 [ADG69689.1]; Plim_3925 [ADG69736.1]; Plim_3541 [ADG69354.1]; Plim_1055 [ADG66895.1]; Plim_0445 [ADG66295.1]; Plim_0660 [ADG66507.1]; Plim_1158 [ADG66993.1]; Plim_3563 [ADG69376.1]
GT4 (15): Plim_3477 [ADG69290.1]; Plim_0637 [ADG66484.1]; Plim_4161 [ADG69971.1]; Plim_1266 [ADG67100.1]; Plim_0659 [ADG66506.1]; Plim_1281 [ADG67115.1]; Plim_0900 [ADG66744.1]; Plim_3683 [ADG69495.1]; Plim_0635 [ADG66482.1]; Plim_1793 [ADG67623.1]; Plim_3883 [ADG69695.1]; Plim_4196 [ADG70004.1]; Plim_1056 [ADG66896.1]; Plim_2475 [ADG68301.1]; Plim_3880 [ADG69692.1]
GT5 (1): Plim_1134 [ADG66969.1]
GT9 (2): Plim_0899 [ADG66743.1]; Plim_1964 [ADG67794.1]
GT10 (1): Plim_1042 (possible fragment) [ADG66884.1]
GT19 (1): Plim_0943 [ADG66787.1]
GT27 (1): Plim_4179 (fragment) [ADG69988.1]
GT28 (1): Plim_0205 [ADG66057.1]
GT30 (1): Plim_2366 [ADG68192.1]
GT31 (1): Plim_2110 [ADG67937.1]
GT35 (1): Plim_3493 [ADG69306.1]
GT83 (2): Plim_0432 [ADG66282.1]; Plim_0564 [ADG66412.1]
GT119 (2): Plim_1127 [ADG66962.1]; Plim_1130 [ADG66965.1]
GT121 (1): Plim_2436 [ADG68262.1]
GTnc (4): Plim_2522 [ADG68348.1]; Plim_1481 [ADG67314.1]; Plim_3878 [ADG69690.1]; Plim_1051 [ADG66891.1]
PL9 (1): Plim_0329 [ADG66180.1]
PL10 (1): Plim_3779 [ADG69591.1]
CE4 (1): Plim_3879 [ADG69691.1]
CE9 (1): Plim_2913 [ADG68735.1]
CE11 (1): Plim_0919 [ADG66763.1]
CE14 (1): Plim_3596 [ADG69409.1]
CE15 (1): Plim_3314 [ADG69127.1]
CE20 (1): Plim_2636 [ADG68460.1]
CBM32 (1): Plim_1957 [ADG67787.1]
CBM47 (2): Plim_3229 [ADG69043.1]; Plim_0353 [ADG66204.1]
CBM48+GH13 (4): Plim_3980 [ADG69791.1]; Plim_2700 [ADG68523.1]; Plim_0413 [ADG66263.1]; Plim_2229 [ADG68055.1]
CBM51 (1): Plim_1808 [ADG67638.1]
CBM51+GHnc (1): Plim_0029 [ADG65882.1]
CBMnc (1): Plim_2846 [ADG68668.1]